Organism: Actinopolyspora saharensis. Proteins placed by automatic annotation (unreviewed entries).

Other members. Genes: pup (SAMN04489718_0391, A0A1H0YDF8), pafA (SAMN04489718_0394, A0A1H0YDH9), prcB (SAMN04489718_0392, A0A1H0YDT8), prcA (SAMN04489718_0393, A0A1H0YE26), SAMN04489718_1043 (A0A1H0ZH32)

Pathway: proteasomal Pup-dependent pathway (protein degradation) in Actinopolyspora saharensis.
